Amino acid catabolism

Organism: Secale cereale
Source: Plant Reactome R-SCR-5655124; GO: amino acid catabolic process (GO:0009063)

Inferred computationally, by protein orthology, from the curated rice pathway; names of forms and residue numbers follow that pathway's proteins.

Part of: Amino acid metabolism
Sub-pathways:
- Asparagine degradation I
- Glutamate degradation
- Lysine degradation I
- Lysine degradation II
- Phenylalanine degradation III
- Threonine degradation
- tyrosine degradation I
- Proline degradation
- Valine degradation
- Cysteine degradation

Members (sub-pathways included) (64): SECCE1Rv1G0000500, SECCE1Rv1G0010280, SECCE1Rv1G0010710, SECCE1Rv1G0031730, SECCE1Rv1G0031850, SECCE1Rv1G0038910, SECCE1Rv1G0052890, SECCE2Rv1G0068620, SECCE2Rv1G0069890, SECCE2Rv1G0100950, SECCE2Rv1G0104800, SECCE2Rv1G0109800, SECCE2Rv1G0112700, SECCE2Rv1G0117390, SECCE2Rv1G0117410, SECCE2Rv1G0117980, SECCE2Rv1G0125410, SECCE2Rv1G0129880, SECCE2Rv1G0129890, SECCE2Rv1G0129900, SECCE2Rv1G0136230, SECCE2Rv1G0138740, SECCE2Rv1G0141680, SECCE2Rv1G0141710, SECCE3Rv1G0146290, SECCE3Rv1G0154620, SECCE3Rv1G0176740, SECCE3Rv1G0183630, SECCE4Rv1G0223940, SECCE4Rv1G0227400, SECCE4Rv1G0227410, SECCE4Rv1G0234970, SECCE4Rv1G0248870, SECCE4Rv1G0284400, SECCE4Rv1G0290310, SECCE4Rv1G0290410, SECCE5Rv1G0303940, SECCE5Rv1G0304000, SECCE5Rv1G0317830, SECCE5Rv1G0324120, SECCE5Rv1G0324690, SECCE5Rv1G0327630, SECCE5Rv1G0339270, SECCE5Rv1G0371060, SECCE6Rv1G0385160, SECCE6Rv1G0386980, SECCE6Rv1G0387920, SECCE6Rv1G0388210, SECCE6Rv1G0400040, SECCE6Rv1G0407030, SECCE6Rv1G0413480, SECCE6Rv1G0414680, SECCE6Rv1G0421560, SECCE6Rv1G0436590, SECCE7Rv1G0467820, SECCE7Rv1G0473820, SECCE7Rv1G0479490, SECCE7Rv1G0497270, SECCE7Rv1G0509800, SECCE7Rv1G0513920, SECCE7Rv1G0514640, SECCE7Rv1G0522080, SECCEUnv1G0533900, SECCEUnv1G0558610